Glyoxylate cycle in Pseudoroseicyclus tamaricis

Class: Carbohydrate metabolism. Proteins placed by automatic annotation (unreviewed entries).

Sub-pathway: (S)-malate from isocitrate
Step 2 of 2: malate synthase (EC 2.3.3.9). Genes: glcB (GZA08_04070, A0A6B2JVD6)
  glyoxylate + acetyl-CoA + H2O = (S)-malate + CoA + H(+) [RHEA:18181]
